Viral life cycle - HIV-1 - Treponema pedis
KEGG pathway tped03250
Organism: Treponema pedis (Prokaryotes > Bacteria > Spirochaetota > Treponema)
Projected from a reference pathway through KEGG orthologs, so not all of it need apply to this organism.
Class: Genetic Information Processing > Information processing in viruses

Genes
* TPE_2774: peptidyl-prolyl cis-trans isomerase [K03767; EC 5.2.1.8]
